A KEGG organism pathway
Organism: Corynebacterium jeikeium (Prokaryotes > Bacteria > Actinomycetota > Corynebacterium)
Genes are placed on KEGG's reference pathway by orthology. The organism may not use every step.

## Reactions
  1D-myo-Inositol 3-phosphate => myo-Inositol. 1D-myo-Inositol 3-phosphate + H2O <=> myo-Inositol + Orthophosphate (R01187, EC 3.1.3.25). Catalysed by myo-inositol-1(or 4)-monophosphatase: suhB (jk1085), impA (jk0792).
  1-Phosphatidyl-D-myo-inositol => Inositol 1-phosphate. 1-Phosphatidyl-D-myo-inositol + H2O <=> Inositol 1-phosphate + 1,2-Diacyl-sn-glycerol (R03332, EC 3.1.4.3). Catalysed by phospholipase C: acpA (jk0010).
  Inositol 1-phosphate => myo-Inositol. Inositol 1-phosphate + H2O <=> myo-Inositol + Orthophosphate (R01185, EC 3.1.3.25). Catalysed by myo-inositol-1(or 4)-monophosphatase: suhB, impA.
  Glycerone phosphate => D-Glyceraldehyde 3-phosphate. D-Glyceraldehyde 3-phosphate <=> Glycerone phosphate (R01015, EC 5.3.1.1). Catalysed by triosephosphate isomerase (TIM): tpi (jk0999).
  myo-Inositol 4-phosphate => myo-Inositol. myo-Inositol 4-phosphate + H2O <=> myo-Inositol + Orthophosphate (R01186, EC 3.1.3.25). Catalysed by myo-inositol-1(or 4)-monophosphatase: suhB, impA.
  D-Glucose 6-phosphate <=> 1D-myo-Inositol 3-phosphate (R07324, EC 5.5.1.4). Catalysed by myo-inositol-1-phosphate synthase: jk2071.

Name of this pathway: Inositol phosphate metabolism - Corynebacterium jeikeium
KEGG pathway cjk00562
Class: Metabolism > Carbohydrate metabolism
